Organism: Vibrio xiamenensis. Proteins placed by automatic annotation (unreviewed entries).

Sub-pathway: S-adenosyl-L-methionine from L-methionine
Step 1 of 1: methionine adenosyltransferase (EC 2.5.1.6). Genes: metK (SAMN04488136_14442, A0A1G8H3V5)
  L-methionine + ATP + H2O = S-adenosyl-L-methionine + phosphate + diphosphate [RHEA:21080]

Pathway: S-adenosyl-L-methionine biosynthesis (amino-acid biosynthesis) in Vibrio xiamenensis.
